Protoheme biosynthesis in Marinobacterium mangrovicola

Class: Porphyrin-containing compound metabolism. Proteins placed by automatic annotation (unreviewed entries).

Sub-pathway: protoheme from protoporphyrin-IX
Step 1 of 1: protoporphyrin ferrochelatase (EC 4.98.1.1); coproporphyrin ferrochelatase (EC 4.99.1.9). Genes: hemH (CLV83_0908, A0A4R1GPB5)
  heme b + 2 H(+) = protoporphyrin IX + Fe(2+) [RHEA:22584]
  Fe-coproporphyrin III + 2 H(+) = coproporphyrin III + Fe(2+) [RHEA:49572]

Not placed at a step:
Other members. Genes: CLV83_3000 (A0A4R1GGI4)
